UMP biosynthesis via salvage pathway in Aggregatibacter segnis ATCC 33393

Class: Pyrimidine metabolism. Proteins placed by automatic annotation (unreviewed entries).

Sub-pathway: UMP from uridine
Step 1 of 1: uridine/cytidine kinase (EC 2.7.1.48). Genes: udk (HMPREF9064_1336, E6KYV4)
  cytidine + ATP = CMP + ADP + H(+) [RHEA:24674]
  uridine + ATP = UMP + ADP + H(+) [RHEA:16825]

Sub-pathway: uracil from uridine (phosphorylase route)
Step 1 of 1: uridine phosphorylase (EC 2.4.2.3); pyrimidine-nucleoside phosphorylase (EC 2.4.2.2). Genes: udp (HMPREF9064_0102, E6KVC0)
  uridine + phosphate = alpha-D-ribose 1-phosphate + uracil [RHEA:24388]

Sub-pathway: UMP from uracil
Step 1 of 1: uracil phosphoribosyltransferase (EC 2.4.2.9). Genes: upp (HMPREF9064_1556, E6KZL4)
  UMP + diphosphate = 5-phospho-alpha-D-ribose 1-diphosphate + uracil [RHEA:13017]
